One subsystem of Path2Models BMID000000141477, a genome-scale metabolic model of Tuber melanosporum (strain Mel28): 7 reactions and 7 genes.
The model assigns no subsystems; reactions are grouped by the KEGG pathway of their KEGG reaction, so a group may be only a fragment of its pathway. Arrows are two-way because the pipeline did not curate directions.

1. Glutathione: 15-HPETE oxidoreductase, EC 1.11.1.9
   15(S)-HPETE(1-) + 2 glutathione <=> glutathione disulfide(2-) + H2O + 15(S)-HETE(1-)  (intracellular)
   Genes: GSTUM_00005402001

2. Glutathione: 5-HPETE oxidoreductase, EC 1.11.1.9
   2 glutathione + 5(S)-HPTE <=> glutathione disulfide(2-) + H2O + 5-hydroxy-6E,8Z,11Z,14Z-icosatetraenoate  (intracellular)
   Genes: GSTUM_00005402001

3. reduced acceptor:prostaglandin G2 oxidoreductase, EC 1.14.99.1
   H2O + prostaglandin H2(1-) + an oxidized electron acceptor <=> AH2 + PGG2  (intracellular)
   Genes: GSTUM_00000322001

4. Arachidonate:oxygen oxidoreductase, EC 1.14.99.1, 5.3.99.2
   arachidonate + 2 dioxygen <=> PGG2  (intracellular)
   Genes: GSTUM_00000322001

5. Phosphatidylcholine 2-acylhydrolase, EC 3.1.1.4
   arachidonate + 1-acylglycerophosphocholine <=> a 1,2-diacyl-sn-glycero-3-phosphocholine + H2O  (intracellular)
   Genes: GSTUM_00005876001 or GSTUM_00008945001

6. (7E,9E,11Z,14Z)-(5S,6S)-5,6-Epoxyicosa-7,9,11,14-tetraenoate hydrolase, EC 3.3.2.6
   H2O + leukotriene A4(1-) <=> leukotriene B4(1-)  (intracellular)
   Genes: GSTUM_00005966001

7. (5-Glutamyl)-peptide:amino-acid 5-glutamyltransferase, EC 2.3.2.2
   H(+) + an L-amino acid + leukotriene C4 <=> 5-L-glutamyl amino acid + leukotriene D4  (intracellular)
   Genes: GSTUM_00003663001 or GSTUM_00004188001

Genes: GSTUM_00005402001, GSTUM_00000322001, GSTUM_00005876001, GSTUM_00008945001, GSTUM_00005966001, GSTUM_00003663001, GSTUM_00004188001

Subsystem: Arachidonic acid metabolism